Organism: Coraliomargarita akajimensis DSM 45221. Proteins placed by automatic annotation (unreviewed entries).

Other members. Genes: Caka_2834 (D5EQN3), Caka_2836 (D5EQN5)

Pathway: Fe-Mo cofactor biosynthesis (cofactor biosynthesis) in Coraliomargarita akajimensis DSM 45221.
